violaxanthin, antheraxanthin and zeaxanthin interconversion

Organism: Triticum urartu
Source: WheataCyc enzyme list, placed on PMN pathways by enzyme name (computationally predicted pathway/genome database)

Reaction steps:
1. H+ + antheraxanthin + L-ascorbate => zeaxanthin + dehydroascorbate + H2O (EC 1.10.99.3; RXN-7985)
   enzyme: Violaxanthin de-epoxidase, encoded by TuG1812G0300002886.01, TuG1812G0200003137.01
   follows step 2
2. zeaxanthin + 2 reduced ferredoxin [iron-sulfur] cluster + 2 H+ + dioxygen => antheraxanthin + 2 oxidized ferredoxin [iron-sulfur] cluster + H2O (EC 1.14.13.90; RXN-7978)
   enzyme: Zeaxanthin epoxidase, encoded by TuG1812G0400001172.01, TuG1812G0200005207.01, TuG1812S0001393000.01, TuG1812G0600002572.01, TuG1812G0200003627.01
3. H+ + violaxanthin + L-ascorbate => antheraxanthin + dehydroascorbate + H2O (EC 1.10.99.3; RXN-7984)
   enzyme: Violaxanthin de-epoxidase, encoded by TuG1812G0300002886.01, TuG1812G0200003137.01
   follows step 4
4. antheraxanthin + 2 reduced ferredoxin [iron-sulfur] cluster + 2 H+ + dioxygen => violaxanthin + 2 oxidized ferredoxin [iron-sulfur] cluster + H2O (EC 1.14.13.90; RXN-7979)
   no enzyme is linked to this step in the database
   follows step 2

Genes (7): TuG1812G0300002886.01, TuG1812G0200003137.01, TuG1812G0400001172.01, TuG1812G0200005207.01, TuG1812S0001393000.01, TuG1812G0600002572.01, TuG1812G0200003627.01

Identifier: PWY-5945
Synonyms: xanthophyll cycle; VAZ cycle; violaxanthin, antheraxanthin and zeaxanthin cycle
Pathway class: C40 Carotenoid Biosynthesis; Metabolite Interconversion
Part of: superpathway of carotenoid biosynthesis in plants
Evidence in the reference record: computational, experimental
References: PMID 12237386

Summary (from the reference record of this pathway):
General information: Carotenoids with cyclic ends are integral constituents of plants, algae and cyanobacteria photosynthetic reaction centers. Animals, including humans, cannot synthesize carotenoids, although they are an essential source of retinoids and vitamin A. These isoprenoids pigments are lipid-soluble and are involved in a variety of functions including: protection against photooxidative stress through energy-dissipation of excess light absorbed by the antenna pigments; light-harvest for photosynthesis; the prominent lutein, as well as zeaxanthin, are involved in the reduction of cataract and macular degeneration; others are exploited as coloring agents in flowers and fruits to attract pollinators (and in industry as food colorant) and agents of seed dispersal; finally they are precursors for the plant growth hormone abscisic acid and vitamin A (for a succinct review of the applications of carotenoids, see [PMID 15012246]). Carotenoids are C40 isoprenoids which consist of eight isoprene units and can be divided in two major groups: carotene and xanthophylls. Carotenes are linear or cyclized hydrocarbons such as lycopene, α-carotene and β-carotene. Xanthophylls are oxygenated derivatives (epoxy, keto or hydroxyl groups) of carotenes; for example: lutein, zeaxanthin. The carotenoid composition varies from species to species; the concentration and composition of xanthophylls are affected by light intensity and the accumulation of specific carotenoids in fruit and flower chromoplasts is a highly, developmentally regulated process [PMID 12232210, 8485401]. Important carotenoids variations are observed during fruit ripening (for review, see [PMID 10205893]). Higher plant chloroplasts typically accumulate lutein, β-carotene, violaxanthin and neoxanthin in the thylakoid membrane-bound photosystems [PMID 1885603]. β-Carotene is generally found in the reaction center where it plays a critical photoprotective role by quenching triplet chlorophyll and singlet oxygen, and can undergo rapid degradation during photooxidation. Adjacent to the reaction centers, in the core complex proteins, β-carotene and lutein can be found [PMID 1885603, 8444169]. Finally, the surrounding antenna complexes contain xanthophylls (lutein, violaxanthin and neoxanthin) [PMID 1885603, 8444169]. In the chromoplasts of ripening fruits and flower petals, and in the chloroplasts of senescing leaves, the carotenoids are found in membranes or in oil bodies or other structures within the stroma. This pathway: The epoxidation reaction of the xanthophyll cycle consists of the conversion of zeaxanthin to antheraxanthin and violaxanthin and is carried out by the zeaxanthin epoxidase. The isolated cDNA for this enzyme from tobacco was used to identify potential epoxidases of other plants. It has been demonstrated that in Arabidopsis plants defective in osmotic stress-regulated gene induction the LOS6/ABA1 gene encodes a zeaxanthin epoxidase that functions in ABA biosynthesis [PMID 11779861].
